ADP-L-glycero-beta-D-manno-heptose biosynthesis in Usitatibacter rugosus

Class: Nucleotide-sugar biosynthesis. Proteins placed by automatic annotation (unreviewed entries).

Sub-pathway: ADP-L-glycero-beta-D-manno-heptose from D-glycero-beta-D-manno-heptose 7-phosphate
Step 4 of 4: ADP-glyceromanno-heptose 6-epimerase (EC 5.1.3.20). Genes: hldD (DSM104443_02628, A0A6M4GW93)
  ADP-D-glycero-beta-D-manno-heptose = ADP-L-glycero-beta-D-manno-heptose [RHEA:17577]
